Organism: Zea mays P39
Source: MaizeGDB_E2P2_P39 E2P2 pathway table (computationally predicted pathway/genome database)

Reactions in order:
1. 1-18:1-2-16:0-monogalactosyldiacylglycerol + dioxygen + 2 reduced ferredoxin [iron-sulfur] cluster + 2 H+ => 1-18:2-2-16:0-monogalactosyldiacylglycerol + 2 H2O + 2 oxidized ferredoxin [iron-sulfur] cluster (EC 1.14.19.23)
   enzyme: acyl-lipid (n+3)-(Z)-desaturase (ferredoxin), encoded by Zm00040ab043400
2. 1-18:2-2-16:0-monogalactosyldiacylglycerol + dioxygen + 2 reduced ferredoxin [iron-sulfur] cluster + 2 H+ => 1-18:3-2-16:0-monogalactosyldiacylglycerol + 2 H2O + 2 oxidized ferredoxin [iron-sulfur] cluster (EC 1.14.19.35)
   enzyme: sn-2 acyl-lipid omega-3 desaturase (ferredoxin), encoded by Zm00040ab014350, Zm00040ab119270, Zm00040ab422040
3. 1-18:3-2-16:0-monogalactosyldiacylglycerol + dioxygen + 2 reduced ferredoxin [iron-sulfur] cluster + 2 H+ => 1-18:3-2-16:1-monogalactosyldiacylglycerol + 2 H2O + 2 oxidized ferredoxin [iron-sulfur] cluster (EC 1.14.19.42)
   no enzyme is linked to this step in the database
4. 1-18:2-2-16:0-monogalactosyldiacylglycerol + dioxygen + 2 reduced ferredoxin [iron-sulfur] cluster + 2 H+ => 1-18:2-2-16:1-monogalactosyldiacylglycerol + 2 H2O + 2 oxidized ferredoxin [iron-sulfur] cluster (EC 1.14.19.42)
   no enzyme is linked to this step in the database
   follows step 1
5. 1-18:1-2-16:0-monogalactosyldiacylglycerol + dioxygen + 2 reduced ferredoxin [iron-sulfur] cluster + 2 H+ => 1-18:1-2-16:1-monogalactosyldiacylglycerol + 2 H2O + 2 oxidized ferredoxin [iron-sulfur] cluster (EC 1.14.19.42)
   no enzyme is linked to this step in the database
6. 1-18:1-2-16:1-monogalactosyldiacylglycerol + dioxygen + 2 reduced ferredoxin [iron-sulfur] cluster + 2 H+ => 1-18:2-2-16:1-monogalactosyldiacylglycerol + 2 H2O + 2 oxidized ferredoxin [iron-sulfur] cluster (EC 1.14.19.23)
   no enzyme is linked to this step in the database
7. 1-18:2-2-16:1-monogalactosyldiacylglycerol + dioxygen + 2 reduced ferredoxin [iron-sulfur] cluster + 2 H+ => 1-18:3-2-16:1-monogalactosyldiacylglycerol + 2 H2O + 2 oxidized ferredoxin [iron-sulfur] cluster (EC 1.14.19.35)
   no enzyme is linked to this step in the database
   follows step 4
8. 1-18:3-2-16:1-monogalactosyldiacylglycerol + dioxygen + 2 reduced ferredoxin [iron-sulfur] cluster + 2 H+ => 1-18:3-2-16:2-monogalactosyldiacylglycerol + 2 H2O + 2 oxidized ferredoxin [iron-sulfur] cluster (EC 1.14.19.23)
   no enzyme is linked to this step in the database
   follows step 3
9. 1-18:1-2-16:1-monogalactosyldiacylglycerol + dioxygen + 2 reduced ferredoxin [iron-sulfur] cluster + 2 H+ => 1-18:1-2-16:2-monogalactosyldiacylglycerol + 2 H2O + 2 oxidized ferredoxin [iron-sulfur] cluster (EC 1.14.19.23)
   no enzyme is linked to this step in the database
   follows step 5
10. 1-18:1-2-16:2-monogalactosyldiacylglycerol + dioxygen + 2 reduced ferredoxin [iron-sulfur] cluster + 2 H+ => 1-18:2-2-16:2-monogalactosyldiacylglycerol + 2 H2O + 2 oxidized ferredoxin [iron-sulfur] cluster (EC 1.14.19.23)
   no enzyme is linked to this step in the database
11. 1-18:2-2-16:2-monogalactosyldiacylglycerol + dioxygen + 2 reduced ferredoxin [iron-sulfur] cluster + 2 H+ => 1-18:3-2-16:2-monogalactosyldiacylglycerol + 2 H2O + 2 oxidized ferredoxin [iron-sulfur] cluster (EC 1.14.19.35)
   no enzyme is linked to this step in the database
12. 1-18:3-2-16:2-monogalactosyldiacylglycerol + dioxygen + 2 reduced ferredoxin [iron-sulfur] cluster + 2 H+ => 1-18:3-2-16:3-monogalactosyldiacylglycerol + 2 H2O + 2 oxidized ferredoxin [iron-sulfur] cluster (EC 1.14.19.35)
   no enzyme is linked to this step in the database
   follows step 8
13. 1-18:1-2-16:2-monogalactosyldiacylglycerol + dioxygen + 2 reduced ferredoxin [iron-sulfur] cluster + 2 H+ => 1-18:1-2-16:3-monogalactosyldiacylglycerol + 2 H2O + 2 oxidized ferredoxin [iron-sulfur] cluster (EC 1.14.19.35)
   no enzyme is linked to this step in the database
   follows step 9
14. 1-18:1-2-16:3-monogalactosyldiacylglycerol + dioxygen + 2 reduced ferredoxin [iron-sulfur] cluster + 2 H+ => 1-18:2-2-16:3-monogalactosyldiacylglycerol + 2 H2O + 2 oxidized ferredoxin [iron-sulfur] cluster (EC 1.14.19.23)
   no enzyme is linked to this step in the database
15. 1-18:2-2-16:1-monogalactosyldiacylglycerol + dioxygen + 2 reduced ferredoxin [iron-sulfur] cluster + 2 H+ => 1-18:2-2-16:2-monogalactosyldiacylglycerol + 2 H2O + 2 oxidized ferredoxin [iron-sulfur] cluster (EC 1.14.19.23)
   no enzyme is linked to this step in the database
   follows step 4
16. 1-18:2-2-16:2-monogalactosyldiacylglycerol + dioxygen + 2 reduced ferredoxin [iron-sulfur] cluster + 2 H+ => 1-18:2-2-16:3-monogalactosyldiacylglycerol + 2 H2O + 2 oxidized ferredoxin [iron-sulfur] cluster (EC 1.14.19.35)
   no enzyme is linked to this step in the database
   follows step 10
17. 1-18:2-2-16:3-monogalactosyldiacylglycerol + dioxygen + 2 reduced ferredoxin [iron-sulfur] cluster + 2 H+ => 1-18:3-2-16:3-monogalactosyldiacylglycerol + 2 H2O + 2 oxidized ferredoxin [iron-sulfur] cluster (EC 1.14.19.35)
   no enzyme is linked to this step in the database
   follows step 14
18. 1-18:2-2-18:2-monogalactosyldiacylglycerol + dioxygen + 2 reduced ferredoxin [iron-sulfur] cluster + 2 H+ => 1-18:3-2-18:2-monogalactosyldiacylglycerol + 2 H2O + 2 oxidized ferredoxin [iron-sulfur] cluster (EC 1.14.19.35)
   no enzyme is linked to this step in the database
19. 1-18:3-2-18:2-monogalactosyldiacylglycerol + dioxygen + 2 reduced ferredoxin [iron-sulfur] cluster + 2 H+ => 1-18:3-2-18:3-monogalactosyldiacylglycerol + 2 H2O + 2 oxidized ferredoxin [iron-sulfur] cluster (EC 1.14.99.35)
   no enzyme is linked to this step in the database
20. 1-18:2-2-18:2-monogalactosyldiacylglycerol + dioxygen + 2 reduced ferredoxin [iron-sulfur] cluster + 2 H+ => 1-18:2-2-18:3-monogalactosyldiacylglycerol + 2 H2O + 2 oxidized ferredoxin [iron-sulfur] cluster (EC 1.14.19.35)
   no enzyme is linked to this step in the database
21. 1-18:2-2-18:3-monogalactosyldiacylglycerol + dioxygen + 2 reduced ferredoxin [iron-sulfur] cluster + 2 H+ => 1-18:3-2-18:3-monogalactosyldiacylglycerol + 2 H2O + 2 oxidized ferredoxin [iron-sulfur] cluster (EC 1.14.19.35)
   no enzyme is linked to this step in the database
22. 1-18:1-2-16:0-digalactosyldiacylglycerol + dioxygen + 2 reduced ferredoxin [iron-sulfur] cluster + 2 H+ => 1-18:2-2-16:0-digalactosyldiacylglycerol + 2 H2O + 2 oxidized ferredoxin [iron-sulfur] cluster (EC 1.14.19.23)
   no enzyme is linked to this step in the database
23. 1-18:2-2-16:0-digalactosyldiacylglycerol + dioxygen + a reduced two electron carrier => 1-18:3-2-16:0-digalactosyldiacylglycerol + 2 H2O + an oxidized electron carrier (EC 1.14.19.35)
   no enzyme is linked to this step in the database
24. 1-18:2-2-18:2-digalactosyldiacylglycerol + dioxygen + 2 reduced ferredoxin [iron-sulfur] cluster + 2 H+ => 1-18:2-2-18:3-digalactosyldiacylglycerol + 2 H2O + 2 oxidized ferredoxin [iron-sulfur] cluster (EC 1.14.19.35)
   no enzyme is linked to this step in the database
25. 1-18:2-2-18:3-digalactosyldiacylglycerol + dioxygen + 2 reduced ferredoxin [iron-sulfur] cluster + 2 H+ => 1-18:3-2-18:3-digalactosyldiacylglycerol + 2 H2O + 2 oxidized ferredoxin [iron-sulfur] cluster (EC 1.14.19.35)
   no enzyme is linked to this step in the database
26. 1-18:2-2-18:2-digalactosyldiacylglycerol + dioxygen + 2 reduced ferredoxin [iron-sulfur] cluster + 2 H+ => 1-18:3-2-18:2-digalactosyldiacylglycerol + 2 H2O + 2 oxidized ferredoxin [iron-sulfur] cluster (EC 1.14.19.35)
   no enzyme is linked to this step in the database
27. 1-18:3-2-18:2-digalactosyldiacylglycerol + dioxygen + 2 reduced ferredoxin [iron-sulfur] cluster + 2 H+ => 1-18:3-2-18:3-digalactosyldiacylglycerol + 2 H2O + 2 oxidized ferredoxin [iron-sulfur] cluster (EC 1.14.19.35)
   no enzyme is linked to this step in the database
28. 1-16:0-2-18:2-digalactosyldiacylglycerol + dioxygen + 2 reduced ferredoxin [iron-sulfur] cluster + 2 H+ => 1-16:0-2-18:3-digalactosyldiacylglycerol + 2 H2O + 2 oxidized ferredoxin [iron-sulfur] cluster (EC 1.14.19.35)
   no enzyme is linked to this step in the database

Genes (4): Zm00040ab043400, Zm00040ab014350, Zm00040ab119270, Zm00040ab422040

Pathway name: glycolipid desaturation

Identifier: PWY-782
Synonyms: fatty acid desaturation; polyunsaturated glycolipid biosynthesis
Pathway class: Glycolipid Biosynthesis
Linked pathways: 1-18:2-2-18:2-monogalactosyldiacylglycerol -> galactolipid biosynthesis I; 1-16:0-2-18:2-digalactosyldiacylglycerol -> galactolipid biosynthesis I; 1-18:1-2-16:0-digalactosyldiacylglycerol -> galactolipid biosynthesis I; 1-18:2-2-18:2-digalactosyldiacylglycerol -> galactolipid biosynthesis I; 1-18:1-2-16:0-monogalactosyldiacylglycerol -> galactolipid biosynthesis I
Evidence in the reference record: computational

Summary (from the reference record of this pathway):
Fatty acids constitute a major component of plant membranes in the form of glycerolipids, mainly phosphoglycerolipids and glycosylglycerolipids. The majority of them have C16 or C18 carbon chains and are attached to the sn-1 and sn-2 positions of the glycerol backbone. In Arabidopsis, the major fatty acids are C16:0, C16:1, C16:2, C16:3, C18:1, C18:2, and C18:3. Unsaturated fatty acids are significant to membrane functions such as photosynthesis and cold tolerance. C16:3 and C18:3 together make up more than 90% of the fatty acid content of monogalactosyldiacylglycerol (MGDG), a major glycosylglycerolipid of leaf chloroplast membranes. C18:1 is desaturated from C18:0 in the form of stearoyl-ACP (oleate biosynthesis I (plants)) and is subsequently incorporated into glycerolipids. The rest of the unsaturated fatty acids, C16:1, C16:2, C16:3, C18:2 and C18:3, on the other hand, are desaturated from C16:0 or C18:1 after C16:0 and C18:1 are incorporated into glycerolipids. These latter desaturation processes are catalyzed by membrane-bound fatty acid desaturases, and occur in chloroplasts and ER. Fatty acid desaturation is best studied in Arabidopsis using desaturase mutants. The depicted glycosylglyceride desaturation pathway illustrates the biosynthesis of 18:3-16:3-MGDG and 18:3-18:3-DGDG, the two most abundant glycosylglycerolipid found in chloroplast membranes. It is noteworthy that desaturation occurs on both sn-1 and sn-2 acyl chains, and that the order of the desaturation steps on one chain versus the other is not known. Here, all the possible steps are presented.
